Pathway: Mitophagy - animal - Polyergus mexicanus
KEGG pathway pmec04137
Organism: Polyergus mexicanus (Eukaryotes > Animals > Insects > Hymenoptera)
The steps and any description are KEGG's general ones. This genome's genes are matched to them by orthology.
Class: Cellular Processes > Transport and catabolism

Mitochondria act as the energy powerhouse of the cell, and are essential for eukaryotic cells to grow and function normally. However, deleterious byproducts of oxidative phosphorylation process called reactive oxidative species (ROS) lead to mitochondrial dysfunction. If the damage is too excessive to be repaired, such mitochondria are selectively recognized and targeted for degradation by a specific mode of autophagy, termed mitophagy. The loss of the mitochondrial membrane potential can induce mitophagy, involving the kinase PINK1 and the E3 ligase Parkin. PINK1 serves as the sensor for the mitochondrial depolarization and recruits Parkin, followed by ubiquitin-dependent recruitment of mitophagy receptors. There are also several PINK1/Parkin-independent mitophagy pathways, in which a group of LIR-containing receptors are required in response to different stimuli. Mitophagy contributes to the maintenance of a healthy mitochondrial network and the prevention of programmed cell death.

[Interactions and regulation (reference wiring, genes placed by orthology)]
- 138935889 [AMFR] activates the complex of Rpl40 group (Rpl40, Rps27a, 138932577 [UBB_C], Ubi-p63e) + Marf group (Marf, Miro, Tom70, 138934416 [FKBP8]) by ubiquitination.
- Smurf activates the complex of Rpl40 group + Marf group by ubiquitination.
- 138931980 [MARCH5] activates the complex of Rpl40 group + Marf group by ubiquitination.
- 138943768 [AMBRA1] activates Pink1 and Huwe1.
- Pink1 activates 138939306 [BCL2L1] by phosphorylation.
- Huwe1 activates the complex of Rpl40 group + Marf group by ubiquitination.
- The complex of Pink1 + 138940161 [TOM40]/138940884 [TOM40] + Tom70 + Tom20 + 138940482 [TOM7] activates 138939380 [SIAH1], Ari-1 and Atg6.
- The complex of Pink1 + 138940161 [TOM40]/138940884 [TOM40] + Tom70 + Tom20 + 138940482 [TOM7] activates Park by phosphorylation.
- Ari-1 activates the complex of Rpl40 group + Marf group by ubiquitination.
- 138939380 [SIAH1] activates the complex of Rpl40 group + Marf group by ubiquitination.
- Park activates the complex of Rpl40 group + Marf group by ubiquitination.
- Park inhibits Marf.
- Marf binds Opa1.
- Mul1 activates the complex of Rpl40 group + Marf group by ubiquitination.
- Ikkepsilon activates Ref(2)p by phosphorylation.
- Ref(2)p binds Atg8a/138933743 [MAP1LC].
- Usp30 inhibits Marf group.
- Marf group binds Ref(2)p.
- Ckiialpha/Ckiibeta inhibits 138945279 [FUNDC1] by phosphorylation.
- 138945279 [FUNDC1] binds Atg8a/138933743 [MAP1LC].
- Src64b inhibits 138945279 [FUNDC1] by phosphorylation.
- Bnip3 binds Atg8a/138933743 [MAP1LC].
- Ras85d/Ras64b/138932010 [MRAS] indirectly activates Sima.
- Sima induces expression of Bnip3.
- Eif2alpha activates Crc.
- Crc induces expression of Park.
- Bsk/138944672 [JNK] activates Jra by phosphorylation.
- 138934416 [FKBP8] binds Atg8a/138933743 [MAP1LC].
- Mul1 binds Atg8a/138933743 [MAP1LC].
- 138940599 [SAM50] binds Atg8a/138933743 [MAP1LC].
- Phb2 binds Atg8a/138933743 [MAP1LC].
- 138939276 [MTX]/138942222 [MTX] binds Atg8a/138933743 [MAP1LC].
- Rabex-5 activates Rab5.
- The complex of Mon1 + Ccz1 activates Rab7.
- Park indirectly activates Mitf.
- Fis1 activates Tbc1d15-17.
- Tbc1d15-17 activates Rab7.

[Genes]
- 138943768: probable serine/threonine-protein kinase DDB_G0282963 isoform X1 [K17985]
- Pink1 (138943239): (RefSeq) serine/threonine-protein kinase Pink1, mitochondrial [K05688; EC 2.7.11.1]
- 138940482: translocase of outer membrane 7 [K17771]
- 138940161: mitochondrial import receptor subunit TOM40 homolog 1 [K11518]
- 138940884: mitochondrial import receptor subunit TOM40 homolog 1 [K11518]
- Tom20 (138935335): (RefSeq) mitochondrial import receptor subunit TOM20 homolog [K17770]
- Tom70 (138935699): (RefSeq) mitochondrial import receptor subunit TOM70 [K17768]
- Park (138937019): (RefSeq) E3 ubiquitin-protein ligase parkin isoform X1 [K04556; EC 2.3.2.31]
- 138931980: E3 ubiquitin-protein ligase MARCHF5 isoform X1 [K10660; EC 2.3.2.27]
- Smurf (138935380): (RefSeq) E3 ubiquitin-protein ligase SMURF2 isoform X1 [K04678; EC 2.3.2.26]
- 138935889: E3 ubiquitin-protein ligase AMFR isoform X1 [K10636; EC 2.3.2.36]
- Mul1 (138944483): (RefSeq) mitochondrial E3 ubiquitin protein ligase 1 [K15688; EC 2.3.2.27]
- Huwe1 (138944252): (RefSeq) E3 ubiquitin-protein ligase HUWE1 isoform X1 [K10592; EC 2.3.2.26]
- 138939380: retinol dehydrogenase 13 isoform X1 [K04506; EC 2.3.2.27]
- Ari-1 (138939303): (RefSeq) LOW QUALITY PROTEIN: E3 ubiquitin-protein ligase ariadne-1 [K11968; EC 2.3.2.31]
- Marf (138932502): (RefSeq) transmembrane GTPase Marf isoform X1 [K06030; EC 3.6.5.-]
- Miro (138939538): (RefSeq) mitochondrial Rho GTPase isoform X1 [K07870; EC 3.6.5.-]
- Rpl40 (138932296): (RefSeq) ubiquitin-ribosomal protein eL40 fusion protein [K02927]
- Rps27a (138936691): (RefSeq) ubiquitin-ribosomal protein eS31 fusion protein [K02977]
- 138932577: polyubiquitin [K08770]
- Ubi-p63e (138935086): (RefSeq) polyubiquitin-A [K08770]
- Ref(2)p (138932913): (RefSeq) sequestosome-1 isoform X1 [K14381]
- Ikkepsilon (138941099): (RefSeq) serine/threonine-protein kinase TBK1 [K05410; EC 2.7.11.10]
- Atg8a (138933497): (RefSeq) gamma-aminobutyric acid receptor-associated protein [K08341]
- 138933743: microtubule-associated proteins 1A/1B light chain 3A isoform X1 [K10435]
- Atg6 (138935543): (RefSeq) beclin-1-like protein isoform X1 [K08334]
- Usp30 (138934172): (RefSeq) ubiquitin carboxyl-terminal hydrolase 30 homolog [K11851; EC 3.4.19.12]
- 138939306: bcl-2-like protein 1 [K04570]
- Ckiialpha (138938793): (RefSeq) casein kinase II subunit alpha isoform X1 [K03097; EC 2.7.11.1]
- Ckiibeta (138937158): (RefSeq) casein kinase II subunit beta isoform X1 [K03115]
- Src64b (138938422): (RefSeq) tyrosine-protein kinase Src64B isoform X1 [K05704; EC 2.7.10.2]
- 138945279: FUN14 domain-containing protein 2 isoform X1 [K17986]
- Bnip3 (138935049): (RefSeq) BCL2/adenovirus E1B 19 kDa protein-interacting protein 3 [K15464]
- 138934416: peptidyl-prolyl cis-trans isomerase FKBP8 isoform X1 [K09574; EC 5.2.1.8]
- 138940599: sorting and assembly machinery component 50 homolog isoform X1 [K07277]
- Phb2 (138931733): (RefSeq) prohibitin-2 isoform X1 [K17081]
- 138939276: metaxin-2 isoform X1 [K17776]
- 138942222: metaxin-1 isoform X1 [K17776]
- Eif2alpha (138940848): (RefSeq) eukaryotic translation initiation factor 2 subunit 1 [K03237]
- Crc (138938429): (RefSeq) activating transcription factor of chaperone isoform X1 [K04374]
- 138944672: stress-activated protein kinase JNK-like [K04440; EC 2.7.11.24]
- Bsk (138944676): (RefSeq) stress-activated protein kinase JNK isoform X1 [K04440; EC 2.7.11.24]
- Jra (138931937): (RefSeq) transcription factor Jun [K04448]
- Ras85d (138935351): (RefSeq) ras-like protein 1 [K07827]
- 138932010: ras-related protein M-Ras [K07831]
- Ras64b (138936501): (RefSeq) ras-like protein 2 [K07830]
- Sima (138941219): (RefSeq) uncharacterized protein Sima isoform X1 [K08268]
- Foxo (138933140): (RefSeq) forkhead box protein O isoform X1 [K09408]
- Mitf (138932790): (RefSeq) LOW QUALITY PROTEIN: transcription factor Mitf [K09455]
- Rabex-5 (138935384): (RefSeq) rab5 GDP/GTP exchange factor [K20131]
- Rab5 (138943812): (RefSeq) ras-related protein Rab-5C [K07888]
- Mon1 (138935630): (RefSeq) vacuolar fusion protein MON1 homolog [K20195]
- Ccz1 (138932221): (RefSeq) vacuolar fusion protein CCZ1 homolog isoform X1 [K27045]
- Rab7 (138940886): (RefSeq) ras-related protein rab7 [K07897; EC 3.6.5.2]
- Tbc1d15-17 (138932579): (RefSeq) TBC1 domain family member 15 isoform X1 [K20168]
- Fis1 (138938094): (RefSeq) mitochondrial fission 1 protein [K17969]
- Atg9 (138936303): (RefSeq) autophagy-related protein 9A [K17907]
- Opa1 (138936313): (RefSeq) dynamin-like GTPase OPA1, mitochondrial isoform X1 [K17079; EC 3.6.5.5]
- Ter94 (138941348): (RefSeq) transitional endoplasmic reticulum ATPase TER94 [K13525]
